Organism: Vanilla planifolia
Source: MapMan bin assignment (PLAZA 5.0)

Proton-translocating pyrophosphatase (1):
HPP92_010895

Proton-translocating pyrophosphatase (1):
HPP92_025957

MapMan bin: Solute transport > primary active transport > VHP PPase family
Identifier: 24.1.4
Parent bin: Solute transport > primary active transport
Child terms with annotated genes: Solute transport > primary active transport > VHP PPase family > proton-translocating pyrophosphatase (VHP1) (1); Solute transport > primary active transport > VHP PPase family > proton-translocating pyrophosphatase (VHP2) (1)
